One subsystem of EMBL GEMs Helicobacter felis ATCC 49179, a genome-scale metabolic model of Helicobacter felis ATCC 49179: 4 reactions and 10 genes.
The model file names no subsystems; reactions are grouped by the subsystem or pathway that their identifiers have in BiGG, VMH, KEGG or MetaCyc, so a group may be only a fragment of its pathway.

1. BC10 new
   2 H+ [cytosol] + 2 Ferricytochrome c-553 [cytosol] + Menaquinol 6 [cytosol] → 4 H+ [extracellular space] + Menaquinone 6 [cytosol] + 2 Ferrocytochrome c-553 [cytosol]
   Genes: HFELIS_RS01980 and petA and HFELIS_RS04980 and HFELIS_RS04985

2. HYDA1
   2 H+ [cytosol] + H2 [extracellular space] + Menaquinone 6 [cytosol] → 2 H+ [extracellular space] + Menaquinol 6 [cytosol]
   Genes: HFELIS_RS06395 and cybH and HFELIS_RS06405 and HFELIS_RS06410

3. LDH D1
   D-Lactate + Menaquinone 6 → Pyruvate + Menaquinol 6  (cytosol)
   Genes: HFELIS_RS05810

4. NADPHQR
   H+ + NADPH + Menaquinone 6 → NADP+ + Menaquinol 6  (cytosol)
   Genes: HFELIS_RS01820

Subsystem: Respiratory chain